Organism: Botrimarina hoheduenensis. Proteins placed by automatic annotation (unreviewed entries).

Sub-pathway: heme O from protoheme
Step 1 of 1: heme o synthase (EC 2.5.1.141). Genes: ctaB2 (Pla111_25060, A0A5C5VW71)
  heme b + (2E,6E)-farnesyl diphosphate + H2O = Fe(II)-heme o + diphosphate [RHEA:28070]

Pathway: heme O biosynthesis (porphyrin-containing compound metabolism) in Botrimarina hoheduenensis.
